Coenzyme metabolism > molybdenum cofactor biosynthesis
Marchantia polymorpha, MapMan bin assignment (PLAZA 5.0)

Identifier: 7.1
Parent bin: Coenzyme metabolism
Child terms with annotated genes: Coenzyme metabolism > molybdenum cofactor biosynthesis > precursor Z biosynthesis (2); Coenzyme metabolism > molybdenum cofactor biosynthesis > molybdopterin biosynthesis (3); Coenzyme metabolism > molybdenum cofactor biosynthesis > molybdenum ion insertion (1); Coenzyme metabolism > molybdenum cofactor biosynthesis > modification (1)

Coenzyme metabolism > molybdenum cofactor biosynthesis > precursor Z biosynthesis (2):
Mapoly0045s0149, Mapoly0053s0024

Coenzyme metabolism > molybdenum cofactor biosynthesis > molybdopterin biosynthesis (3):
Mapoly0013s0163, Mapoly0016s0014, Mapoly0053s0105

Coenzyme metabolism > molybdenum cofactor biosynthesis > molybdenum ion insertion (1):
Mapoly1495s0001

Coenzyme metabolism > molybdenum cofactor biosynthesis > modification (1):
- Mapoly0055s0057
